Organism: Ilyomonas limi. Proteins placed by automatic annotation (unreviewed entries).

Sub-pathway: L-tryptophan from chorismate
Step 2 of 5: anthranilate phosphoribosyltransferase (EC 2.4.2.18). Genes: trpD (FC093_05255, A0A4U3L4P5)
  N-(5-phospho-beta-D-ribosyl)anthranilate + diphosphate = 5-phospho-alpha-D-ribose 1-diphosphate + anthranilate [RHEA:11768]
Step 3 of 5: phosphoribosylanthranilate isomerase (EC 5.3.1.24). Genes: trpF (FC093_05265, A0A4V5UUS3)
  N-(5-phospho-beta-D-ribosyl)anthranilate = 1-(2-carboxyphenylamino)-1-deoxy-D-ribulose 5-phosphate [RHEA:21540]
Step 4 of 5: indole-3-glycerol-phosphate synthase (EC 4.1.1.48). Genes: trpC (FC093_05260, A0A4U3L5E7)
  1-(2-carboxyphenylamino)-1-deoxy-D-ribulose 5-phosphate + H(+) = (1S,2R)-1-C-(indol-3-yl)glycerol 3-phosphate + CO2 + H2O [RHEA:23476]
Step 5 of 5: tryptophan synthase (EC 4.2.1.20). Genes: trpA (FC093_05280, A0A4U3L4W2), trpB (FC093_05275, A0A4U3L6Z4)
  (1S,2R)-1-C-(indol-3-yl)glycerol 3-phosphate + L-serine = D-glyceraldehyde 3-phosphate + L-tryptophan + H2O [RHEA:10532]

Pathway: L-tryptophan biosynthesis (amino-acid biosynthesis) in Ilyomonas limi.
